A KEGG organism pathway
Organism: Vibrio ostreae (Prokaryotes > Bacteria > other Gammaproteobacteria > Vibrio)
Derived from the reference map by orthology, which does not show that the pathway is active here.
Only part of this genome's gene assignments is listed here.

[Reaction sequence 1 (genes listed for only part of it)]
1) Pyruvate => (R)-2-Methylmalate. Reaction R07399.
2) (R)-2-Methylmalate <=> 2-Methylmaleate. (R)-2-Methylmalate <=> 2-Methylmaleate + H2O (R03896, EC 4.2.1.35). Catalysed by 3-isopropylmalate/(R)-2-methylmalate dehydratase large subunit: leuC (KNV97_20850); 3-isopropylmalate/(R)-2-methylmalate dehydratase small subunit: leuD (KNV97_20845).
3) 2-Methylmaleate <=> D-erythro-3-Methylmalate. 2-Methylmaleate + H2O <=> D-erythro-3-Methylmalate (R03898, EC 4.2.1.35). Catalysed by 3-isopropylmalate/(R)-2-methylmalate dehydratase large subunit: leuC; 3-isopropylmalate/(R)-2-methylmalate dehydratase small subunit: leuD.
4) D-erythro-3-Methylmalate <=> 2-Oxobutanoate. 2-Oxobutanoate + CO2 + NADH + H+ <=> D-erythro-3-Methylmalate + NAD+ (R00994, EC 1.1.1.85). Catalysed by 3-isopropylmalate dehydrogenase: leuB (KNV97_20855).

[Further reactions]
- Pyruvate => (S)-2-Acetolactate. (S)-2-Acetolactate + CO2 <=> 2 Pyruvate (R00226, EC 2.2.1.6). Catalysed by acetolactate synthase I/II/III large subunit: KNV97_18555, KNV97_20885; acetolactate synthase I/III small subunit: ilvN (KNV97_20890); acetolactate synthase II small subunit: ilvM (KNV97_18560).
- Itaconate <=> Itaconyl-CoA. ATP + Itaconate + CoA <=> ADP + Orthophosphate + Itaconyl-CoA (R02404, EC 6.2.1.5). Catalysed by succinyl-CoA synthetase alpha subunit: sucD (KNV97_07570); succinyl-CoA synthetase beta subunit: sucC (KNV97_07565).

This pathway is C5-Branched dibasic acid metabolism - Vibrio ostreae.
KEGG pathway vos00660
Class: Metabolism > Carbohydrate metabolism
